# Mismatch repair - Kwoniella shandongensis
KEGG pathway ksn03430
Organism: Kwoniella shandongensis (Eukaryotes > Fungi > Basidiomycetes > Tremellomycetes)
Derived from the reference map by orthology, which does not show that the pathway is active here.
Only part of this genome's gene assignments is listed here.
Class: Genetic Information Processing > Replication and repair

Genes:
  CI109_100143 (43591033): DNA polymerase delta subunit 2 [K02328]
  CI109_101175 (43586944): DNA polymerase delta subunit 4 [K03505]
  CI109_100908 (43586676): ATP-dependent DNA helicase UvrD/PcrA/SRS2 [K03657; EC 5.6.2.4]
  CI109_105353 (43592229): proliferating cell nuclear antigen [K04802]
  CI109_102835 (43585327): replication factor A1 [K07466]
  CI109_103406 (43589784): DNA mismatch repair protein MLH1 [K08734]
  CI109_105098 (43589600): DNA mismatch repair protein MSH2 [K08735]
  CI109_100971 (43586739): DNA mismatch repair protein MSH3 [K08736]
  CI109_106804 (43586240): DNA mismatch repair protein MSH6 [K08737]
  CI109_100346 (43587108): replication factor A3 [K10740]
  CI109_104107 (43588280): DNA ligase 1 [K10747; EC 6.5.1.1, 6.5.1.6, 6.5.1.7]
  CI109_106944 (43586103): replication factor C subunit 1 [K10754]
  CI109_103609 (43586000): replication factor C subunit 2/4 [K10755]
  CI109_100809 (43592190): replication factor C subunit 2/4 [K10755]
  CI109_100529 (43588848): replication factor C subunit 3/5 [K10756]
  CI109_103288 (43591331): replication factor C subunit 3/5 [K10756]
